Adenosylcobalamin biosynthesis in Gordonia jinghuaiqii

Class: Cofactor biosynthesis. Proteins placed by automatic annotation (unreviewed entries).

Sub-pathway: cob(II)yrinate a,c-diamide from precorrin-2 (aerobic route)
Step 9 of 10: hydrogenobyrinic acid a,c-diamide synthase (glutamine-hydrolyzing) (EC 6.3.5.9). Genes: cobB (H1R19_10280, A0A7D7R2H1)
  hydrogenobyrinate + 2 L-glutamine + 2 ATP + 2 H2O = hydrogenobyrinate a,c-diamide + 2 L-glutamate + 2 ADP + 2 phosphate + 2 H(+) [RHEA:12544]

Sub-pathway: adenosylcobalamin from cob(II)yrinate a,c-diamide
Step 2 of 7: corrinoid adenosyltransferase (EC 2.5.1.17). Genes: H1R19_09320 (A0A7D7LVC9)
  2 cob(II)alamin + reduced [electron-transfer flavoprotein] + 2 ATP = 2 adenosylcob(III)alamin + 2 triphosphate + oxidized [electron-transfer flavoprotein] + 3 H(+) [RHEA:28671]
  2 cob(II)yrinate a,c diamide + reduced [electron-transfer flavoprotein] + 2 ATP = 2 adenosylcob(III)yrinate a,c-diamide + 2 triphosphate + oxidized [electron-transfer flavoprotein] + 3 H(+) [RHEA:11528]
Step 5 of 7: adenosylcobinamide-phosphate guanylyltransferase (EC 2.7.7.62); adenosylcobinamide kinase (EC 2.7.1.156). Genes: H1R19_05000 (A0A7D7R471)
  adenosylcob(III)inamide phosphate + GTP + H(+) = adenosylcob(III)inamide-GDP + diphosphate [RHEA:22712]
  adenosylcob(III)inamide + ATP = adenosylcob(III)inamide phosphate + ADP + H(+) [RHEA:15769]
  adenosylcob(III)inamide + GTP = adenosylcob(III)inamide phosphate + GDP + H(+) [RHEA:15765]
Step 7 of 7: adenosylcobinamide-GDP ribazoletransferase (EC 2.7.8.26). Genes: cobS (H1R19_14815, A0A7D7LVX6)
  alpha-ribazole 5'-phosphate + adenosylcob(III)inamide-GDP = adenosylcob(III)alamin 5'-phosphate + GMP + H(+) [RHEA:23560]
  alpha-ribazole + adenosylcob(III)inamide-GDP = adenosylcob(III)alamin + GMP + H(+) [RHEA:16049]

Not placed at a step:
Member: nicotinate-nucleotide--dimethylbenzimidazole phosphoribosyltransferase (EC 2.4.2.21). Genes: cobT (H1R19_14810, A0A7D7LTG0)
  5,6-dimethylbenzimidazole + nicotinate beta-D-ribonucleotide = alpha-ribazole 5'-phosphate + nicotinate + H(+) [RHEA:11196]
Other members. Genes: cobQ (H1R19_10240, A0A7D7LU26), cbiE (H1R19_11905, A0A7D7M1K2), cobD (H1R19_14990, A0A7D7QKD8), cobM (H1R19_11910, A0A7D7QUB6), H1R19_11920 (A0A7D7QXJ9), H1R19_11925 (A0A7D7R0J1), H1R19_11915 (A0A7D7R7S6)
